# Manes.11G146600 targets

Organism: Manihot esculenta
Source: PlantRegMap
Method: promoter scan with the factor's binding motif, no further support

Genes with the motif in their promoter (306):
Manes.14G079600, Manes.13G010200, Manes.01G012900, Manes.08G161400, Manes.03G120400, Manes.04G144100, Manes.06G158700, Manes.04G152800, Manes.S006700, Manes.10G021100, Manes.01G214400, Manes.16G055900, Manes.14G136600, Manes.04G027700, Manes.15G071300, Manes.05G064100, Manes.09G186000, Manes.17G049600, Manes.16G020900, Manes.18G000400, Manes.16G054100, Manes.13G108600, Manes.14G165500, Manes.03G016900, Manes.10G111800,
Manes.08G086900, Manes.03G206100, Manes.06G040800, Manes.02G164400, Manes.12G090200, Manes.04G020800, Manes.12G013700, Manes.16G091000, Manes.14G156600, Manes.18G143200, Manes.01G112900, Manes.03G093800, Manes.13G147300, Manes.02G082800, Manes.15G022500, Manes.13G059700, Manes.11G049000, Manes.08G162100, Manes.06G052000, Manes.01G070900, Manes.01G197300, Manes.01G040800, Manes.01G170400, Manes.01G123700, Manes.17G063100,
Manes.13G102300, Manes.10G145800, Manes.07G060800, Manes.10G111500, Manes.12G033300, Manes.06G055500, Manes.01G048700, Manes.02G030600, Manes.03G028500, Manes.03G116600, Manes.10G027100, Manes.17G001200, Manes.03G050600, Manes.S066300, Manes.04G112700, Manes.10G089000, Manes.06G022000, Manes.18G140300, Manes.01G063600, Manes.13G105600, Manes.09G135900, Manes.02G016400, Manes.02G197700, Manes.01G213100, Manes.08G133700,
Manes.06G140600, Manes.07G057100, Manes.03G170400, Manes.01G209000, Manes.07G046800, Manes.12G038400, Manes.04G120500, Manes.09G142800, Manes.14G022800, Manes.07G065100, Manes.05G148800, Manes.02G008300, Manes.17G119400, Manes.06G132300, Manes.12G072500, Manes.01G039700, Manes.01G161500, Manes.08G023300, Manes.15G075500, Manes.14G052400, Manes.02G140600, Manes.03G185100, Manes.08G033500, Manes.13G075500, Manes.04G120600,
Manes.13G095800, Manes.08G053100, Manes.04G156300, Manes.01G210300, Manes.13G127500, Manes.10G140700, Manes.16G004200, Manes.13G149200, Manes.02G178800, Manes.02G170200, Manes.14G076700, Manes.09G077800, Manes.05G093600, Manes.14G041600, Manes.01G039900, Manes.04G111000, Manes.08G163900, Manes.03G212500, Manes.10G028500, Manes.06G175900, Manes.09G045400, Manes.11G060800, Manes.06G092400, Manes.07G026000, Manes.03G143700,
Manes.06G162800, Manes.11G011800, Manes.13G022900, Manes.06G107500, Manes.09G118900, Manes.02G097600, Manes.18G138500, Manes.02G044600, Manes.15G034800, Manes.18G138600, Manes.08G079200, Manes.14G092100, Manes.18G029300, Manes.16G084200, Manes.13G083500, Manes.05G116100, Manes.11G037500, Manes.11G048700, Manes.01G081200, Manes.03G004100, Manes.09G179400, Manes.13G030000, Manes.01G085100, Manes.11G149400, Manes.05G128600,
Manes.05G191900, Manes.06G045100, Manes.15G072700, Manes.16G082600, Manes.07G052800, Manes.16G113800, Manes.07G065600, Manes.02G034100, Manes.10G031400, Manes.01G102200, Manes.09G161000, Manes.16G118100, Manes.01G149700, Manes.13G125200, Manes.06G123100, Manes.01G246700, Manes.13G022400, Manes.09G105700, Manes.05G083800, Manes.14G135900, Manes.18G057400, Manes.08G167400, Manes.16G078300, Manes.01G012500, Manes.01G157800,
Manes.02G124400, Manes.18G022900, Manes.14G141200, Manes.07G075300, Manes.01G259900, Manes.04G137600, Manes.10G130800, Manes.12G140900, Manes.03G157700, Manes.15G041900, Manes.08G093400, Manes.01G210500, Manes.05G152800, Manes.01G049500, Manes.09G160500, Manes.02G135700, Manes.15G000600, Manes.07G026700, Manes.09G122600, Manes.04G091100, Manes.04G022700, Manes.16G062100, Manes.16G042500, Manes.09G087500, Manes.01G055100,
Manes.07G135700, Manes.17G007900, Manes.05G180500, Manes.01G072300, Manes.08G146600, Manes.14G158200, Manes.03G151100, Manes.08G116000, Manes.01G039600, Manes.06G128800, Manes.01G057400, Manes.15G016600, Manes.11G117100, Manes.05G003400, Manes.08G063200, Manes.05G037500, Manes.08G144700, Manes.15G176400, Manes.03G067000, Manes.04G137700, Manes.07G007500, Manes.14G041700, Manes.01G009200, Manes.06G152100, Manes.15G045600,
Manes.18G100500, Manes.13G061100, Manes.02G161800, Manes.15G006900, Manes.S097700, Manes.13G040200, Manes.01G240700, Manes.04G043000, Manes.09G163100, Manes.05G195100, Manes.02G174600, Manes.04G027800, Manes.03G181100, Manes.18G145800, Manes.14G071700, Manes.03G142800, Manes.12G058500, Manes.01G010700, Manes.01G165600, Manes.18G010400, Manes.01G006500, Manes.14G052100, Manes.01G055000, Manes.02G104600, Manes.05G046700,
Manes.14G086900, Manes.08G053000, Manes.17G109900, Manes.01G030300, Manes.11G000500, Manes.01G014500, Manes.16G131800, Manes.09G066900, Manes.01G034300, Manes.14G030800, Manes.06G086000, Manes.13G146500, Manes.06G086100, Manes.11G158700, Manes.06G063800, Manes.06G162900, Manes.S016900, Manes.10G142900, Manes.09G178900, Manes.08G074900, Manes.08G009500, Manes.14G135100, Manes.10G089300, Manes.S072700, Manes.03G001500,
Manes.02G071400, Manes.02G153400, Manes.02G168900, Manes.14G161800, Manes.15G083100, Manes.12G077500, Manes.05G067900, Manes.11G028700, Manes.02G216100, Manes.06G035100, Manes.14G091200, Manes.12G063200, Manes.09G140900, Manes.15G178300, Manes.02G142300, Manes.S085600, Manes.02G097100, Manes.04G161700, Manes.17G026700, Manes.09G148100, Manes.01G097700, Manes.11G090900, Manes.10G053500, Manes.04G112800, Manes.04G008600,
Manes.02G224000, Manes.16G071300, Manes.02G007700, Manes.02G161100, Manes.06G128200, Manes.17G085600
